# Mannose type O-glycan biosynthesis - Epidermidibacterium keratini
KEGG pathway eke00515
Organism: Epidermidibacterium keratini (Prokaryotes > Bacteria > Actinomycetota > Epidermidibacterium)
Derived from the reference map by orthology, which does not show that the pathway is active here.
Class: Metabolism > Glycan biosynthesis and metabolism

## Reactions
Dolichyl phosphate D-mannose + [Protein]-L-serine => (Man)1 (Ser/Thr)1. Dolichyl phosphate D-mannose + [Protein]-L-serine <=> Dolichyl phosphate + G13027 (R07620, EC 2.4.1.109). Catalysed by dolichyl-phosphate-mannose-protein mannosyltransferase: EK0264_13750.
